MapMan bin: Protein biosynthesis > organelle machinery > plastidial ribosome > plastidial ribosome-associated proteins > ribosome biogenesis factor (CRASS)
Species: Avicennia marina
Database: MapMan bin assignment (PLAZA 5.0)
Identifier: 17.7.2.3.3
Parent bin: Protein biosynthesis > organelle machinery > plastidial ribosome > plastidial ribosome-associated proteins

Genes assigned to this bin (1):
- MSTRG.15501
